EMBL GEMs Enterovibrio coralii CAIM 912: Glycine, serine, alanine, and threonine metabolism
Organism: Enterovibrio coralii CAIM 912
3 reactions and 3 genes.
The model file names no subsystems; reactions are grouped by the subsystem or pathway that their identifiers have in BiGG, VMH, KEGG or MetaCyc, so a group may be only a fragment of its pathway.

reaction | equation | compartment | EC | gene rule | PMID
Glycine C acetyltransferase  irreversible | L-2-Amino-3-oxobutanoate + CoA → Acetyl-CoA + Glycine | cytosol | 2.3.1.37 | WP_067412689.1 | -
L-allo-Threonine Aldolase | L-Allo-threonine → Acetaldehyde + Glycine | cytosol | 4.1.2.5 | WP_067414227.1 or WP_067420037.1 | -
Threonine aldolase | L-Threonine → Acetaldehyde + Glycine | cytosol | 4.1.2.5 | WP_067414227.1 or WP_067420037.1 | -

Genes: WP_067412689.1, WP_067414227.1, WP_067420037.1